EMBL GEMs Puniceibacterium sediminis DSM 29052: Murein Biosynthesis
Organism: Puniceibacterium sediminis DSM 29052
11 reactions and 10 genes.
The model file names no subsystems; reactions are grouped by the subsystem or pathway that their identifiers have in BiGG, VMH, KEGG or MetaCyc, so a group may be only a fragment of its pathway.

- H2O + Two linked disacharide pentapeptide and tripeptide murein units (uncrosslinked, middle of chain) => D-Alanine + Two linked disacharide tetrapeptide and tripeptide murein units (uncrosslinked, middle of chain) in the periplasm. Murein D,D-carboxypeptidase (murein5p3p) (periplasm) (EC 3.4.16.4), encoded by WP_089268478.1 or WP_089273532.1 or WP_089273599.1.
- 2 Undecaprenyl-diphospho-N-acetylmuramoyl-(N-acetylglucosamine)-L-ala-D-glu-meso-2,6-diaminopimeloyl-D-ala-D-ala [cytosol] => 2 H+ [cytosol] + 2 Undecaprenyl diphosphate [cytosol] + Two linked disacharide pentapeptide murein units (uncrosslinked, middle of chain) [periplasm]. Murein polymerizing transglycosylase, encoded by WP_089268689.1 or WP_089269461.1 or WP_089269803.1 or WP_089270271.1 or (WP_089269461.1 and WP_089270429.1).
- Two linked disacharide pentapeptide murein units (uncrosslinked, middle of chain) => D-Alanine + Two disacharide linked murein units, pentapeptide crosslinked tetrapeptide (A2pm->D-ala) (middle of chain) in the periplasm. Murein crosslinking transpeptidase 1A:(A2pm->D-ala) (periplasm), encoded by WP_089270067.1 or WP_089270271.1.
- H2O + Two disacharide linked murein units, pentapeptide crosslinked tetrapeptide (A2pm->D-ala) (middle of chain) => D-Alanine + Two disacharide linked murein units, tetrapeptide corsslinked tetrapeptide (A2pm->D-ala) (middle of chain) in the periplasm. Murein D,D-carboxypeptidase (murein5px4p) (periplasm) (EC 3.4.16.4), encoded by WP_089268478.1 or WP_089273532.1 or WP_089273599.1.
- Two linked disacharide pentapeptide murein units (uncrosslinked, middle of chain) => D-Alanyl-D-alanine + Two disacharide linked murein units, pentapeptide corsslinked tripeptide (A2pm->A2pm) (middle of chain) in the periplasm. Murein crosslinking transpeptidase 1B:(A2pm->A2pm) (periplasm), encoded by WP_089270067.1 or WP_089270271.1.
- H2O + Two disacharide linked murein units, pentapeptide corsslinked tripeptide (A2pm->A2pm) (middle of chain) => D-Alanyl-D-alanine + Two disacharide linked murein units, tripeptide crosslinked tripeptide (A2pm->A2pm) (middle of chain) in the periplasm. Murein L,D-carboxypeptidase (murein5px3p) (periplasm) (EC 3.4.17.13), no gene assigned.
- H2O + Two linked disacharide pentapeptide murein units (uncrosslinked, middle of chain) => D-Alanine + Two linked disacharide pentapeptide and tetrapeptide murein units (uncrosslinked, middle of chain) in the periplasm. Murein D,D-carboxypeptidase (murein5p5p) (periplasm) (EC 3.4.16.4), encoded by WP_089268478.1 or WP_089273532.1 or WP_089273599.1.
- H2O + Two linked disacharide pentapeptide and tetrapeptide murein units (uncrosslinked, middle of chain) => D-Alanine + Two linked disacharide tetrapeptide murein units (uncrosslinked, middle of chain) in the periplasm. Murein D,D-carboxypeptidase (murein5p4p) (periplasm) (EC 3.4.16.4), encoded by WP_089268478.1 or WP_089273532.1 or WP_089273599.1.
- Undecaprenyl-diphospho-N-acetylmuramoyl-(N-acetylglucosamine)-L-ala-D-glu-meso-2,6-diaminopimeloyl-D-ala-D-ala [cytosol] + Two linked disacharide pentapeptide murein units (uncrosslinked, middle of chain) [periplasm] => H+ [cytosol] + Undecaprenyl diphosphate [cytosol] + Three linked disacharide pentapeptide murein units (uncrosslinked, middle of chain) [periplasm]. Murein polymerizing transglycosylase 2 (three linked units), encoded by WP_089269461.1 or WP_089270271.1 or WP_089270297.1 or (WP_089269461.1 and WP_089270429.1).
- Three linked disacharide pentapeptide murein units (uncrosslinked, middle of chain) => 2 D-Alanine + Three disacharide linked murein units (pentapeptide crosslinked tetrapeptide (A2pm->D-ala) tetrapeptide corsslinked tetrapeptide (A2pm->D-ala)) (middle of chain) in the periplasm. Murein crosslinking transpeptidase 1A:(A2pm->D-ala) (periplasm), encoded by WP_089270067.1 or WP_089270271.1.
- H2O + Three disacharide linked murein units (pentapeptide crosslinked tetrapeptide (A2pm->D-ala) tetrapeptide corsslinked tetrapeptide (A2pm->D-ala)) (middle of chain) => D-Alanine + Three disacharide linked murein units (tetrapeptide crosslinked tetrapeptide (A2pm->D-ala) & tetrapeptide corsslinked tetrapeptide (A2pm->D-ala)) (middle of chain) in the periplasm. Murein D,D-carboxypeptidase (murein5px4px4p) (periplasm) (EC 3.4.16.4), encoded by WP_089268478.1 or WP_089273532.1 or WP_089273599.1.